3,4-dihydroxybenzoate biosynthesis in Streptomyces olivochromogenes

Class: Aromatic compound metabolism. Proteins placed by automatic annotation (unreviewed entries).

Sub-pathway: 3,4-dihydroxybenzoate from 3-dehydroquinate
Step 2 of 2: 3-dehydroshikimate dehydratase (EC 4.2.1.118). Genes: SO3561_00379 (A0A250V3Y2)
  3-dehydroshikimate = 3,4-dihydroxybenzoate + H2O [RHEA:24848]
